# Porphyrin metabolism - Scardovia inopinata
KEGG pathway sij00860
Organism: Scardovia inopinata (Prokaryotes > Bacteria > Actinomycetota > Scardovia)
Genes are placed on KEGG's reference pathway by orthology. The organism may not use every step.
Class: Metabolism > Metabolism of cofactors and vitamins

Porphyrins are a group of chemical compounds with the backbone ring structure consisting of four linked pyrrole units. Metal complexes of porphyrins, as well as those of corrinoids with the one-carbon shorter ring structure, play important biological roles. They include iron-containing heme, magnesium-containing chlorophyll, nickel-containing coenzyme F430 and cobalt-containing cobamide (such as vitamin B12 coenzyme) as shown in this map.

Reactions
- L-Glutamate => L-Glutamyl-tRNA(Glu). tRNA(Glu) + L-Glutamate + ATP <=> L-Glutamyl-tRNA(Glu) + Diphosphate + AMP (R05578, EC 6.1.1.17). Catalysed by glutamyl-tRNA synthetase: SCIP_1145.
- Protoporphyrin => Heme. Protoporphyrin + Fe2+ <=> Heme + 2 H+ (R00310, EC 4.98.1.1). Catalysed by protoporphyrin/coproporphyrin ferrochelatase: SCIP_1233.
- Coproporphyrin III => Fe-coproporphyrin III. Fe-coproporphyrin III + 2 H+ <=> Coproporphyrin III + Fe2+ (R11329, EC 4.99.1.9). Catalysed by protoporphyrin/coproporphyrin ferrochelatase: SCIP_1233.
